Path2Models BMID000000142775: beta-Alanine metabolism
Organism: Phaeobacter gallaeciensis (strain ATCC 700781 / DSM 17395 / CIP 105210 / NBRC 16654 / BS107)
6 reactions and 5 genes.
The model assigns no subsystems; reactions are grouped by the KEGG pathway of their KEGG reaction, so a group may be only a fragment of its pathway. Arrows are two-way because the pipeline did not curate directions.

1. 5,6-Dihydrouracil amidohydrolase, EC 3.5.2.2
   H2O + 5,6-dihydrouracil ⇌ H(+) + N-carbamoyl-beta-alaninate  (intracellular)
   Genes: PGA1_c12850
   KEGG R02269

2. S-adenosylmethioninamine:spermidine 3-aminopropyltransferase, EC 2.5.1.16, 2.5.1.22
   H(+) + 5'-S-methyl-5'-thioadenosine + spermine(4+) ⇌ spermidine(3+) + S-adenosylmethioninaminium  (intracellular)
   Genes: PGA1_c14470
   KEGG R02869

3. 3-Hydroxypropionyl-CoA hydro-lyase, EC 4.2.1.116, 4.2.1.17
   H2O + acryloyl-CoA(4-) ⇌ 3-hydroxypropanoyl-CoA(4-)  (intracellular)
   Genes: PGA1_c12020
   KEGG R03045

4. (R)-Pantoate:beta-alanine ligase (AMP-forming), EC 6.3.2.1
   H(+) + diphosphate(3-) + AMP + (R)-pantothenate ⇌ beta-alanine zwitterion + ATP + (R)-pantoate  (intracellular)
   Genes: PGA1_c32040
   KEGG R02473

5. 3-Oxopropanoate:NAD+ oxidoreductase (decarboxylating, CoA-acetylating), EC 1.2.1.-, 1.2.1.18, 1.2.1.27
   CoA + 3-oxopropanoate + NAD(+) ⇌ NADH(2-) + CO(2) + acetyl-CoA(4-)  (intracellular)
   Genes: PGA1_c17300
   KEGG R00705

6. 3-Oxopropanoate:NADP+ oxidoreductase (decarboxylating, CoA-acetylating), EC 1.2.1.-, 1.2.1.18
   CO(2) + acetyl-CoA(4-) + NADPH ⇌ CoA + 3-oxopropanoate + NADP(+)  (intracellular)
   Genes: PGA1_c17300
   KEGG R00706